Organism: Hymenobacter swuensis DY53. Proteins placed by automatic annotation (unreviewed entries).

Sub-pathway: L-glutamate from L-proline
Step 2 of 2: L-glutamate gamma-semialdehyde dehydrogenase (EC 1.2.1.88). Genes: Hsw_0545 (W8F2W9)
  L-glutamate 5-semialdehyde + NAD(+) + H2O = L-glutamate + NADH + 2 H(+) [RHEA:30235]

Pathway: L-proline degradation into L-glutamate (amino-acid degradation) in Hymenobacter swuensis DY53.
